AMP biosynthesis via de novo pathway in Monilinia fructigena

Class: Purine metabolism. Proteins placed by automatic annotation (unreviewed entries).

Sub-pathway: AMP from IMP
Step 1 of 2: adenylosuccinate synthase (EC 6.3.4.4). Genes: DID88_005516 (A0A395J2D6)
  IMP + L-aspartate + GTP = N(6)-(1,2-dicarboxyethyl)-AMP + GDP + phosphate + 2 H(+) [RHEA:15753]
Step 2 of 2: adenylosuccinate lyase (EC 4.3.2.2). Genes: DID88_007817 (A0A395J3D6)
  N(6)-(1,2-dicarboxyethyl)-AMP = fumarate + AMP [RHEA:16853]
  (2S)-2-[5-amino-1-(5-phospho-beta-D-ribosyl)imidazole-4-carboxamido]succinate = 5-amino-1-(5-phospho-beta-D-ribosyl)imidazole-4-carboxamide + fumarate [RHEA:23920]
